A KEGG organism pathway
Organism: Planococcus dechangensis (Prokaryotes > Bacteria > Bacilli > Planococcus)
Genes are placed on KEGG's reference pathway by orthology. The organism may not use every step.

Reactions:
* Propanoyl-CoA <=> Propenoyl-CoA. Electron-transferring flavoprotein + Propanoyl-CoA <=> Reduced electron-transferring flavoprotein + Propenoyl-CoA (R04432, EC 1.3.8.1). Catalysed by butyryl-CoA dehydrogenase: H1Q58_13255.
* beta-Alanine <=> 3-Oxopropanoate. beta-Alanine + 2-Oxoglutarate <=> 3-Oxopropanoate + L-Glutamate (R00908, EC 2.6.1.19). Catalysed by 4-aminobutyrate aminotransferase: H1Q58_11710.
* beta-Alanine => Pantothenate. ATP + (R)-Pantoate + beta-Alanine <=> AMP + Diphosphate + Pantothenate (R02473, EC 6.3.2.1). Catalysed by pantoate--beta-alanine ligase: H1Q58_09245.
* L-Aspartate => beta-Alanine. L-Aspartate <=> beta-Alanine + CO2 (R00489, EC 4.1.1.11). Catalysed by aspartate 1-decarboxylase: panD (H1Q58_09240).
* 3-Ureidopropionate <=> beta-Alanine. 3-Ureidopropionate + H2O <=> beta-Alanine + CO2 + Ammonia (R00905, EC 3.5.1.6). Catalysed by beta-ureidopropionase / N-carbamoyl-L-amino-acid hydrolase: H1Q58_11270.
* 3-Aminopropanal => beta-Alanine. 3-Aminopropanal + NAD+ + H2O <=> beta-Alanine + NADH + H+ (R00904, EC 1.2.1.3). Catalysed by aldehyde dehydrogenase (NAD+): H1Q58_10795.
* 4-Aminobutyraldehyde => 4-Aminobutanoate. 4-Aminobutyraldehyde + NAD+ + H2O <=> 4-Aminobutanoate + NADH + H+ (R02549, EC 1.2.1.3). Catalysed by aldehyde dehydrogenase (NAD+): H1Q58_10795.

This pathway is beta-Alanine metabolism - Planococcus dechangensis.
KEGG pathway pdec00410
Class: Metabolism > Metabolism of other amino acids
